Protoporphyrin-IX biosynthesis in Staphylococcus epidermidis RP62A

Class: Porphyrin-containing compound metabolism. Proteins placed by automatic annotation (unreviewed entries).

Sub-pathway: coproporphyrinogen-III from 5-aminolevulinate
Step 3 of 4: uroporphyrinogen-III synthase (EC 4.2.1.75). Genes: hemD (SERP1233, Q5HNN4)
  hydroxymethylbilane = uroporphyrinogen III + H2O [RHEA:18965]
